Organism: Sphingobium terrigena. Proteins placed by automatic annotation (unreviewed entries).

Sub-pathway: D-glyceraldehyde 3-phosphate and beta-D-fructose 6-phosphate from D-ribose 5-phosphate and D-xylulose 5-phosphate (non-oxidative stage)
Step 2 of 3: transaldolase (EC 2.2.1.2). Genes: tal (D0Z70_22130, A0A418YLN4), fsa (D0Z70_13605, A0A418YRC9)
  D-sedoheptulose 7-phosphate + D-glyceraldehyde 3-phosphate = D-erythrose 4-phosphate + beta-D-fructose 6-phosphate [RHEA:17053]

Sub-pathway: D-ribulose 5-phosphate from D-glucose 6-phosphate (oxidative stage)
Step 1 of 3: glucose-6-phosphate dehydrogenase (NADP(+)) (EC 1.1.1.49); glucose-6-phosphate dehydrogenase [NAD(P)(+)] (EC 1.1.1.363). Genes: zwf (D0Z70_21650, A0A418YM06), zwf (D0Z70_08325, A0A418YTP4)
  D-glucose 6-phosphate + NADP(+) = 6-phospho-D-glucono-1,5-lactone + NADPH + H(+) [RHEA:15841]
Step 2 of 3: 6-phosphogluconolactonase (EC 3.1.1.31). Genes: pgl (D0Z70_04355, A0A418YW04)
  6-phospho-D-glucono-1,5-lactone + H2O = 6-phospho-D-gluconate + H(+) [RHEA:12556]

Not placed at a step:
Other members. Genes: gnd (D0Z70_22135, A0A418YLM3), gnd (D0Z70_21645, A0A418YLX7)

Pathway: pentose phosphate pathway (carbohydrate degradation) in Sphingobium terrigena.
